Phytic acid biosynthesis

Organism: Phoenix dactylifera
Source: Plant Reactome R-PDA-9640027; GO: myo-inositol hexakisphosphate biosynthetic process (GO:0010264)

Inferred computationally, by protein orthology, from the curated rice pathway; names of forms and residue numbers follow that pathway's proteins.

Parent pathway: Secondary metabolism
Sub-pathways:
- Phytic acid biosynthesis (lipid-independent)

Genes (sub-pathways included) (9): PDK_30s1002191g002, PDK_30s1119031g002, PDK_30s1137831g001, PDK_30s758731g005, PDK_30s880221g002, PDK_30s880951g001, PDK_30s895221g003, PDK_30s928781g003, PDK_30s983711g002